thiamine formation from pyrithiamine and oxythiamine (yeast) in Chrysoparadoxa australica
Subsystem of phaeogem Chrysoparadoxa australica, a genome-scale metabolic model of Chrysoparadoxa australica. It holds 4 reactions and 6 genes.

1. ATP:4-amino-5-hydroxymethyl-2-methylpyrimidine 5-phosphotransferase (OHMETPYRKIN-RXN)
   ATP + 4-amino-2-methyl-5-pyrimidinemethanol => H+ + ADP + 4-amino-2-methyl-5-(phosphooxymethyl)pyrimidine  (cytosol)
   Genes: (C_australica_Contig_877_8_1) or (C_australica_Contig_1750_2_3)

2. ATP:4-amino-2-methyl-5-phosphomethylpyrimidine phosphotransferase (PYRIMSYN3-RXN)
   4-amino-2-methyl-5-(phosphooxymethyl)pyrimidine + ATP => 4-amino-2-methyl-5-(diphosphooxymethyl)pyrimidine + ADP  (cytosol)
   Genes: (C_australica_Contig_877_8_1) or (C_australica_Contig_1750_2_3)

3. 2-Methyl-4-amino-5-hydroxymethylpyrimidine-diphosphate:4-methyl-5- (THI-P-SYN-RXN)
   4-methyl-5-(2-phosphooxyethyl)thiazole + 4-amino-2-methyl-5-(diphosphooxymethyl)pyrimidine + H+ => thiamine phosphate + diphosphate  (cytosol)
   Genes: (C_australica_Contig_1071_3_3) or (C_australica_Contig_877_8_1) or (C_australica_Contig_15746_1_1) or (C_australica_Contig_17633_1_1)

4. ATP:4-methyl-5-(2-hydroxyethyl)-thiazole 2-phosphotransferase (THIAZOLSYN3-RXN)
   ATP + 5-(2-hydroxyethyl)-4-methylthiazole => H+ + ADP + 4-methyl-5-(2-phosphooxyethyl)thiazole  (cytosol)
   Genes: C_australica_Contig_581_6_4

Genes: C_australica_Contig_877_8_1, C_australica_Contig_1750_2_3, C_australica_Contig_1071_3_3, C_australica_Contig_15746_1_1, C_australica_Contig_17633_1_1, C_australica_Contig_581_6_4